Phytoene biosynthesis in Nocardia flavorosea

Class: Carotenoid biosynthesis. Proteins placed by automatic annotation (unreviewed entries).

Other members. Genes: HGA15_12840 (A0A846YDT2), HGA15_21920 (A0A846YGI7)
